L-phenylalanine degradation in Maribacter luteus

Class: Amino-acid degradation. Proteins placed by automatic annotation (unreviewed entries).

Other members. Genes: fahA (GJ691_17695, A0A6I2MQR2)
